A KEGG organism pathway
Organism: Streptococcus koreensis (Prokaryotes > Bacteria > Bacilli > Streptococcus)
Genes are placed on KEGG's reference pathway by orthology. The organism may not use every step.

[Reaction sequence 1]
(1) D-Fructose 6-phosphate => D-Glucosamine 6-phosphate. L-Glutamine + D-Fructose 6-phosphate <=> L-Glutamate + D-Glucosamine 6-phosphate (R00768, EC 2.6.1.16). Catalysed by glutamine---fructose-6-phosphate transaminase (isomerizing): glmS (D7D50_01550).
(2) D-Glucosamine 6-phosphate <=> alpha-D-Glucosamine 1-phosphate. alpha-D-Glucosamine 1-phosphate <=> D-Glucosamine 6-phosphate (R02060, EC 5.4.2.10). Catalysed by phosphoglucosamine mutase: D7D50_09295.
(3) alpha-D-Glucosamine 1-phosphate => N-Acetyl-alpha-D-glucosamine 1-phosphate. Acetyl-CoA + alpha-D-Glucosamine 1-phosphate <=> CoA + N-Acetyl-alpha-D-glucosamine 1-phosphate (R05332, EC 2.3.1.157). Catalysed by bifunctional UDP-N-acetylglucosamine pyrophosphorylase / glucosamine-1-phosphate N-acetyltransferase: glmU (D7D50_09835).
(4) N-Acetyl-alpha-D-glucosamine 1-phosphate => UDP-N-acetyl-alpha-D-glucosamine. UTP + N-Acetyl-alpha-D-glucosamine 1-phosphate <=> Diphosphate + UDP-N-acetyl-alpha-D-glucosamine (R00416, EC 2.7.7.23). Catalysed by bifunctional UDP-N-acetylglucosamine pyrophosphorylase / glucosamine-1-phosphate N-acetyltransferase: glmU.
(5) UDP-N-acetyl-alpha-D-glucosamine => UDP-N-acetyl-3-(1-carboxyvinyl)-D-glucosamine. Phosphoenolpyruvate + UDP-N-acetyl-alpha-D-glucosamine <=> UDP-N-acetyl-3-(1-carboxyvinyl)-D-glucosamine + Orthophosphate (R00660, EC 2.5.1.7). Catalysed by UDP-N-acetylglucosamine 1-carboxyvinyltransferase: D7D50_07045, murA (D7D50_09370).
(6) UDP-N-acetyl-3-(1-carboxyvinyl)-D-glucosamine => UDP-N-acetylmuramate. UDP-N-acetylmuramate + NAD+ <=> UDP-N-acetyl-3-(1-carboxyvinyl)-D-glucosamine + NADH + H+ (R03191, EC 1.3.1.98). Catalysed by UDP-N-acetylmuramate dehydrogenase: murB (D7D50_06850). Alternatively: UDP-N-acetylmuramate + NADP+ <=> UDP-N-acetyl-3-(1-carboxyvinyl)-D-glucosamine + NADPH + H+ (R03192, EC 1.3.1.98). Catalysed by UDP-N-acetylmuramate dehydrogenase: murB.

[Reaction sequence 2]
(1) alpha-D-Glucose => alpha-D-Glucose 6-phosphate. ATP + alpha-D-Glucose <=> ADP + alpha-D-Glucose 6-phosphate (R01786, EC 2.7.1.2). Catalysed by glucokinase: D7D50_07685.
(2) alpha-D-Glucose 6-phosphate <=> D-Glucose 1-phosphate. D-Glucose 1-phosphate <=> alpha-D-Glucose 6-phosphate (R00959, EC 5.4.2.2). Catalysed by phosphoglucomutase: D7D50_08130.
(3) D-Glucose 1-phosphate <=> UDP-glucose. UTP + D-Glucose 1-phosphate <=> Diphosphate + UDP-glucose (R00289, EC 2.7.7.9). Catalysed by UTP--glucose-1-phosphate uridylyltransferase: galU (D7D50_03840).

[Reaction sequence 3]
(1) alpha-D-Galactose => alpha-D-Galactose 1-phosphate. ATP + alpha-D-Galactose <=> ADP + alpha-D-Galactose 1-phosphate (R01092, EC 2.7.1.6). Catalysed by galactokinase: D7D50_08940.
(2) alpha-D-Galactose 1-phosphate <=> UDP-alpha-D-galactose. UDP-glucose + alpha-D-Galactose 1-phosphate <=> D-Glucose 1-phosphate + UDP-alpha-D-galactose (R00955, EC 2.7.7.12). Catalysed by UDPglucose--hexose-1-phosphate uridylyltransferase: galT (D7D50_08935).

[Reaction sequence 4]
(1) UDP-glucose <=> UDP-alpha-D-galactose (R00291, EC 5.1.3.2). Catalysed by UDP-glucose 4-epimerase: galE (D7D50_06880), galE (D7D50_08930).
(2) UDP-alpha-D-galactose <=> UDP-alpha-D-galactofuranose (R00505, EC 5.4.99.9). Catalysed by UDP-galactopyranose mutase: glf (D7D50_03605).

[Further reactions]
  D-Fructose 6-phosphate <=> D-Mannose 6-phosphate. D-Mannose 6-phosphate <=> D-Fructose 6-phosphate (R00772, EC 5.3.1.8). Catalysed by mannose-6-phosphate isomerase: manA (D7D50_05235).
  D-Glucosamine 6-phosphate => D-Fructose 6-phosphate. D-Glucosamine 6-phosphate + H2O <=> D-Fructose 6-phosphate + Ammonia (R00765, EC 3.5.99.6). Catalysed by glucosamine-6-phosphate deaminase: D7D50_09550.
  N-Acetyl-D-mannosamine 6-phosphate <=> N-Acetyl-D-glucosamine 6-phosphate. N-Acetyl-D-glucosamine 6-phosphate <=> N-Acetyl-D-mannosamine 6-phosphate (R02087, EC 5.1.3.9). Catalysed by N-acylglucosamine-6-phosphate 2-epimerase: D7D50_02720.
  N-Acetyl-D-glucosamine 6-phosphate => D-Glucosamine 6-phosphate. N-Acetyl-D-glucosamine 6-phosphate + H2O <=> D-Glucosamine 6-phosphate + Acetate (R02059, EC 3.5.1.25). Catalysed by N-acetylglucosamine-6-phosphate deacetylase: nagA (D7D50_00705).
  Chitobiose => N-Acetyl-D-glucosamine. Chitobiose + H2O <=> 2 N-Acetyl-D-glucosamine (R00022, EC 3.2.1.52). Catalysed by beta-N-acetylhexosaminidase: D7D50_08945; hexosaminidase: D7D50_01435, D7D50_02140.
  alpha-D-Glucose 6-phosphate <=> beta-D-Fructose 6-phosphate (R02740, EC 5.3.1.9). Catalysed by glucose-6-phosphate isomerase: D7D50_03780.
  alpha-D-Glucose 6-phosphate <=> D-Fructose 6-phosphate (R13199, EC 5.3.1.9). Catalysed by glucose-6-phosphate isomerase: D7D50_03780.
  D-Glucose 1-phosphate <=> ADP-glucose. ATP + D-Glucose 1-phosphate <=> Diphosphate + ADP-glucose (R00948, EC 2.7.7.27). Catalysed by glucose-1-phosphate adenylyltransferase: glgD (D7D50_09430), D7D50_09435.
  UDP-L-arabinose <=> UDP-L-arabinofuranose (R09009, EC 5.4.99.9). Catalysed by UDP-galactopyranose mutase: glf.
  D-Mannose => D-Mannose 6-phosphate. Protein N(pi)-phospho-L-histidine + D-Mannose <=> Protein histidine + D-Mannose 6-phosphate (R02630, EC 2.7.1.191). Catalysed by mannose PTS system EIIA component: D7D50_02795; mannose PTS system EIIAB component: D7D50_00805; mannose PTS system EIIC component: D7D50_01910, D7D50_02805, D7D50_00810; mannose PTS system EIID component: D7D50_02800, D7D50_00815.
  D-Fructose => D-Fructose 6-phosphate. ATP + D-Fructose <=> ADP + D-Fructose 6-phosphate (R00760, EC 2.7.1.4). Catalysed by fructokinase: D7D50_05210.

[Other genes on the map]
  D7D50_02690: N-acetylneuraminate lyase [K01639; EC 4.1.3.3]

[Compounds on the reference map, across all species]
UDP-glucose; D-Glucose; UDP-N-acetyl-alpha-D-glucosamine; UDP-alpha-D-galactose; D-Fructose 6-phosphate; D-Fructose; GDP-mannose; D-Glucose 1-phosphate; CMP-N-acetylneuraminate; N-Acetyl-D-glucosamine; D-Mannose; UDP-glucuronate; D-Xylose; UDP-D-xylose; D-Glucuronate; UDP-N-acetyl-D-galactosamine; D-Arabinose; L-Arabinose; alpha-D-Glucose; N-Acetylneuraminate; D-Mannose 6-phosphate; GDP-L-fucose; D-Glucosamine; D-Galacturonate; D-Glucosamine 6-phosphate; N-Acetyl-D-glucosamine 6-phosphate; GDP-glucose; alpha-D-Galactose 1-phosphate; Chitin; ADP-glucose; CDP-glucose; UDP-D-galacturonate; D-Mannose 1-phosphate; N-Acetyl-D-mannosamine; alpha-D-Glucose 6-phosphate; Pectin; Chitosan; UDP-L-arabinose; GDP-D-mannuronate; alpha-D-Galactose; Ferricytochrome b5; Ferrocytochrome b5; L-Fucose; UDP-N-acetylmuramate; N-Acetyl-D-galactosamine; UDP-N-acetyl-D-mannosamine; CDP-4-dehydro-6-deoxy-D-glucose; GDP-4-dehydro-6-deoxy-D-mannose; UDP-apiose; Chitobiose; CDP-abequose; UDP-L-rhamnose; GDP-L-galactose; 1,4-beta-D-Xylan; Arabinan; N-Acetylmuramate; GDP-6-deoxy-D-talose; L-Fucose 1-phosphate; GDP-6-deoxy-D-mannose; N-Glycoloyl-neuraminate; CDP-3,6-dideoxy-D-glucose; CDP-3,6-dideoxy-D-mannose; CMP-N-glycoloylneuraminate; UDP-alpha-D-galactofuranose; beta-L-Arabinose 1-phosphate; 1-Phospho-alpha-D-galacturonate; UDP-4-dehydro-6-deoxy-D-glucose; N-Acetyl-D-mannosamine 6-phosphate; CDP-4-dehydro-3,6-dideoxy-D-glucose; N-Acetyl-alpha-D-glucosamine 1-phosphate; UDP-N-acetyl-2-amino-2-deoxy-D-glucuronate; UDP-2-acetamido-4-dehydro-2,6-dideoxyglucose; UDP-2-acetamido-4-amino-2,4,6-trideoxy-alpha-D-glucose; UDP-N-acetyl-3-(1-carboxyvinyl)-D-glucosamine; D-Glucuronate 1-phosphate; D-Glucosaminide; alpha-D-Glucosamine 1-phosphate; UDP-N-acetyl-D-mannosaminouronate; N-Acetylneuraminate 9-phosphate; D-Galactosamine 6-phosphate; UDP-6-sulfoquinovose; UDP-N-acetyl-D-galactosaminuronic acid; GDP-L-gulose; UDP-L-Ara4N; UDP-L-Ara4FN; UDP-L-Ara4O; Undecaprenyl phosphate alpha-L-Ara4FN; Undecaprenyl phosphate alpha-L-Ara4N; alpha-D-Arabinopyranose 1-phosphate; N-Acetylmuramic acid 6-phosphate; GDP-D-arabinopyranose; CDP-4-dehydro-3,6-dideoxy-D-glucose epimer; CDP-ascarylose; UDP-4-keto-rhamnose; N-Acetyl-alpha-D-galactosamine 1-phosphate; UDP-L-arabinofuranose; UDP-2,3-diacetamido-2,3-dideoxy-alpha-D-glucuronate; UDP-2,3-diacetamido-2,3-dideoxy-alpha-D-mannuronate; 1,6-Anhydro-N-acetyl-beta-muramate; UDP-2-acetamido-2,6-dideoxy-beta-L-arabino-hexos-4-ulose; UDP-4-amino-4,6-dideoxy-N-acetyl-beta-L-altrosamine; UDP-2,4-bis(acetamido)-2,4,6-trideoxy-beta-L-altropyranose; 2,4-Bis(acetamido)-2,4,6-trideoxy-beta-L-altropyranose; Pseudaminic acid; CMP-pseudaminic acid; UDP-N,N'-diacetylbacillosamine; UDP-2-acetamido-3-amino-2,3-dideoxy-alpha-D-glucuronate; UDP-2-acetamido-2-deoxy-alpha-D-ribo-hex-3-uluronate; N,N'-Diacetyllegionaminate; CMP-N,N'-diacetyllegionaminate; 2,4-Diacetamido-2,4,6-trideoxy-D-mannopyranose; GDP-4-amino-4,6-dideoxy-alpha-D-mannose; GDP-4-acetamido-4,6-dideoxy-alpha-D-mannose; 3-Deoxy-D-glycero-D-galacto-non-2-ulopyranosonate; N-Acetylmuramic acid alpha-1-phosphate; 3-Deoxy-D-glycero-D-galacto-non-2-ulopyranosonate 9-phosphate; CMP-3-deoxy-D-glycero-D-galacto-non-2-ulopyranosonate; alpha-D-Galactosamine 1-phosphate

Name of this pathway: Amino sugar and nucleotide sugar metabolism - Streptococcus koreensis
KEGG pathway ski00520
Class: Metabolism > Carbohydrate metabolism

[Modules complete in this genome]
  UDP-Glc biosynthesis, Glc => UDP-Glc (M00549)
  UDP-Gal biosynthesis, Gal => UDP-Gal (M00554)
  UDP-GlcNAc biosynthesis, prokaryotes, Fru-6P => UDP-GlcNAc (M00909)
  UDP-MurNAc biosynthesis, Fru-6P => UDP-MurNAc (M00995)
  UDP-Galf biosynthesis, UDP-Glc => UDP-Galf (M01004)

[Related pathways]
  Glycolysis / Gluconeogenesis; Pentose and glucuronate interconversions; Fructose and mannose metabolism; Galactose metabolism; Starch and sucrose metabolism; Polyketide sugar unit biosynthesis; Acarbose and validamycin biosynthesis; Peptidoglycan biosynthesis
